# Nutrient uptake > phosphorus assimilation

Organism: Secale cereale
Source: MapMan bin assignment (PLAZA 5.0)

Nutrient uptake > phosphorus assimilation > phosphate signalling (10):
- GWHGASIY043331
- GWHGASIY020000
- GWHGASIY000659
- GWHGASIY011544
- GWHGASIY028506
- GWHGASIY005548
- GWHGASIY020092
- GWHGASIY007345
- GWHGASIY013668
- GWHGASIY037211

Nutrient uptake > phosphorus assimilation > phosphate uptake (29):
GWHGASIY034263, GWHGASIY037656, GWHGASIY043431, GWHGASIY037424, GWHGASIY034261, GWHGASIY037440, GWHGASIY032207, GWHGASIY034260, GWHGASIY020381, GWHGASIY020309, GWHGASIY041380, GWHGASIY037504, GWHGASIY036476, GWHGASIY036470, GWHGASIY029122, GWHGASIY022333, GWHGASIY037425, GWHGASIY041375, GWHGASIY037442, GWHGASIY041108, GWHGASIY029352, GWHGASIY037260, GWHGASIY037339, GWHGASIY029926, GWHGASIY037443,
GWHGASIY037338, GWHGASIY037441, GWHGASIY028897, GWHGASIY018090

Nutrient uptake > phosphorus assimilation > phosphate homeostasis (11):
- GWHGASIY040469
- GWHGASIY040608
- GWHGASIY032768
- GWHGASIY004954
- GWHGASIY029473
- GWHGASIY012365
- GWHGASIY004957
- GWHGASIY037699
- GWHGASIY043121
- GWHGASIY006568
- GWHGASIY006543

Identifier: 25.3
Parent bin: Nutrient uptake
Child terms with annotated genes: Nutrient uptake > phosphorus assimilation > phosphate signalling (10); Nutrient uptake > phosphorus assimilation > phosphate uptake (29); Nutrient uptake > phosphorus assimilation > phosphate homeostasis (11)
